MapMan bin: Coenzyme metabolism > NAD/NADP biosynthesis > Preiss-Handler salvage pathway
Species: Chara braunii
Database: MapMan bin assignment (PLAZA 5.0)
Identifier: 7.9.2
Parent bin: Coenzyme metabolism > NAD/NADP biosynthesis
Child terms with annotated genes: Coenzyme metabolism > NAD/NADP biosynthesis > Preiss-Handler salvage pathway > nicotinamidase (NIC) (3); Coenzyme metabolism > NAD/NADP biosynthesis > Preiss-Handler salvage pathway > nicotinate phosphoribosyltransferase (NAPRT) (1)

Coenzyme metabolism > NAD/NADP biosynthesis > Preiss-Handler salvage pathway > nicotinamidase (NIC) (3):
CBR_g16977, CBR_g3030, CBR_g51381

Coenzyme metabolism > NAD/NADP biosynthesis > Preiss-Handler salvage pathway > nicotinate phosphoribosyltransferase (NAPRT) (1):
CBR_g54876
